DNA replication - Ferrigenium straubiae
KEGG pathway fst03030
Organism: Ferrigenium straubiae (Prokaryotes > Bacteria > Betaproteobacteria > Ferrigenium)
Derived from the reference map by orthology, which does not show that the pathway is active here.
Only part of this genome's gene assignments is listed here.
Class: Genetic Information Processing > Replication and repair

[Genes]
  rnhB (ACRRNM_01845): ribonuclease HII [K03470; EC 3.1.26.4]
